Lipoprotein biosynthesis (diacylglyceryl transfer) in Chryseobacterium ureilyticum

Class: Protein modification. Proteins placed by automatic annotation (unreviewed entries).

Member: phosphatidylglycerol--prolipoprotein diacylglyceryl transferase (EC 2.5.1.145). Genes: lgt (SAMN05421786_104383, A0A1N7P4Y6), lgt (SAMN05421786_10563, A0A1N7PCW1)
  L-cysteinyl-[prolipoprotein] + a 1,2-diacyl-sn-glycero-3-phospho-(1'-sn-glycerol) = an S-1,2-diacyl-sn-glyceryl-L-cysteinyl-[prolipoprotein] + sn-glycerol 1-phosphate + H(+) [RHEA:56712]
